# RNA biosynthesis > transcriptional regulation > transcription factor (ELF3)

Organism: Solanum lycopersicum
Source: MapMan bin assignment (MapMan store resource 539)

Genes assigned to this bin (4):
LOC101245619, LOC101267430, LOC101268174, Solyc06g062480

Identifier: 15.5.27
Parent bin: RNA biosynthesis > transcriptional regulation
